PpGpp biosynthesis in Lapillicoccus jejuensis

Class: Purine metabolism. Proteins placed by automatic annotation (unreviewed entries).

Sub-pathway: ppGpp from GTP
Step 1 of 2: GTP diphosphokinase (EC 2.7.6.5). Genes: FB458_3580 (A0A542E567)
  GTP + ATP = guanosine 3'-diphosphate 5'-triphosphate + AMP [RHEA:22088]
